Mycolic acid biosynthesis in Pengzhenrongella frigida

Class: Lipid metabolism. Proteins placed by automatic annotation (unreviewed entries).

Member: enoyl-[acyl-carrier-protein] reductase (NADH) (EC 1.3.1.9). Genes: fabI (EUA98_12945, A0A4Q5N3F7)
  a 2,3-saturated acyl-[ACP] + NAD(+) = a (2E)-enoyl-[ACP] + NADH + H(+) [RHEA:10240]
